Metabolic network seed_Seed190485_4 of Xanthomonas campestris pv. campestris (strain ATCC 33913 / DSM 3586 / NCPPB 528 / LMG 568 / P 25): one group of reactions.

- S-Adenosyl-L-homocysteine hydrolase (rxn00141): S-adenosyl-L-homocysteine + H2O <=> adenosine + L-homocysteine [cytoplasm]. Genes: peg.1945 or peg.820

Group: Hydrolases: acting on carbon-sulfur bonds (EC 3.13)
